A KEGG organism pathway
Organism: Phocoena sinus (vaquita) (Eukaryotes > Animals > Mammals > Artiodactyla)
The steps and any description are KEGG's general ones. This genome's genes are matched to them by orthology.

[Interactions and regulation (reference wiring, genes placed by orthology)]
- L-Noradrenaline activates ADRB1/ADRB2 and ADRA1A/ADRA1B/ADRA1D.
- ADRB1/ADRB2 activates GNAS/116740990 [GNAS].
- GNAS/116740990 [GNAS] activates ADCY1 group (ADCY1, ADCY2, ADCY3, ADCY4, ADCY5, ADCY6, ADCY7, ADCY8, ADCY9).
- ADCY1 group activates 3',5'-Cyclic AMP.
- 3',5'-Cyclic AMP activates PRKACA/PRKACB.
- PRKACA/PRKACB acts indirectly on VAMP2.
- ADRA1A/ADRA1B/ADRA1D activates GNAQ.
- GNAQ activates PLCB1 group (PLCB1, PLCB4, PLCB2, PLCB3).
- PLCB1 group activates Diacylglycerol and D-myo-Inositol 1,4,5-trisphosphate.
- Diacylglycerol activates PRKCA/PRKCB/PRKCG.
- D-myo-Inositol 1,4,5-trisphosphate activates ITPR1/ITPR2/ITPR3.
- Acetylcholine activates CHRM3.
- CHRM3 activates GNAQ.
- Calcium cation activates CALM3 group (CALM3, CALML4, CALM1, CALM2, 116749119 [CALM], 116749952 [CALM], 116762110 [CALM]).
- Calcium cation acts indirectly on KCNN4, KCNMA1, BEST2 and AQP5.
- CALM3 group activates NOS1.
- NOS1 activates Nitric oxide.
- Nitric oxide activates GUCY1A1 group (GUCY1A1, GUCY1A2, GUCY1B1, 116742926 [GUCY1B]).
- GUCY1A1 group activates 3',5'-Cyclic GMP.
- 3',5'-Cyclic GMP activates PRKG1/PRKG2.
- PRKG1/PRKG2 activates CD38/BST1.
- CD38/BST1 activates Cyclic ADP-ribose.
- Cyclic ADP-ribose activates RYR3.
- AQP5 changes state to AQP5.

[Genes]
- AMY2A (116751169): pancreatic alpha-amylase [K01176; EC 3.2.1.1]
- CD38 (116754512): ADP-ribosyl cyclase/cyclic ADP-ribose hydrolase 1 [K01242; EC 3.2.2.6, 2.4.99.20]
- FXYD2 (116758154): sodium/potassium-transporting ATPase subunit gamma isoform X1 [K01538]
- ATP1A1 (116738896): sodium/potassium-transporting ATPase subunit alpha-1 isoform X1 [K01539; EC 7.2.2.13]
- ATP1A2 (116742064): sodium/potassium-transporting ATPase subunit alpha-2 [K01539; EC 7.2.2.13]
- ATP1A3 (116744406): sodium/potassium-transporting ATPase subunit alpha-3 isoform X1 [K01539; EC 7.2.2.13]
- 116755861: LOW QUALITY PROTEIN: sodium/potassium-transporting ATPase subunit alpha-4-like [K01539; EC 7.2.2.13]
- ATP1B2 (116746443): sodium/potassium-transporting ATPase subunit beta-2 isoform X1 [K01540]
- ATP1B4 (116747669): protein ATP1B4 isoform X1 [K01540]
- ATP1B3 (116753189): sodium/potassium-transporting ATPase subunit beta-3 isoform X1 [K01540]
- 116758266: LOW QUALITY PROTEIN: sodium/potassium-transporting ATPase subunit beta-3-like [K01540]
- CALM3 (116744236): calmodulin-3 [K02183]
- CALML4 (116748386): LOW QUALITY PROTEIN: calmodulin-like protein 4 [K02183]
- CALM1 (116748713): calmodulin-1 isoform X1 [K02183]
- 116749119: calmodulin-like [K02183]
- 116749952: calmodulin-like protein 3 [K02183]
- 116762110: calmodulin-1-like [K02183]
- CALM2 (116764310): calmodulin-2 [K02183]
- PRKCA (116745476): protein kinase C alpha type [K02677; EC 2.7.11.13]
- CHRM3 (116741521): muscarinic acetylcholine receptor M3 [K04131]
- ADRA1A (116755634): alpha-1A adrenergic receptor isoform X1 [K04135]
- ADRA1B (116752300): alpha-1B adrenergic receptor [K04136]
- ADRA1D (116740849): alpha-1D adrenergic receptor isoform X1 [K04137]
- ADRB1 (116741698): beta-1 adrenergic receptor [K04141]
- ADRB2 (116752214): beta-2 adrenergic receptor isoform X1 [K04142]
- PRKACA (116751566): cAMP-dependent protein kinase catalytic subunit alpha [K04345; EC 2.7.11.11]
- PRKACB (116754197): cAMP-dependent protein kinase catalytic subunit beta isoform X1 [K04345; EC 2.7.11.11]
- GNAS (116740988): guanine nucleotide-binding protein G(s) subunit alpha isoforms XLas isoform X1 [K04632]
- 116740990: neuroendocrine secretory protein 55-like [K04632]
- GNAQ (116755414): guanine nucleotide-binding protein G(q) subunit alpha [K04634]
- KCNMA1 (116741577): LOW QUALITY PROTEIN: calcium-activated potassium channel subunit alpha-1 [K04936]
- KCNN4 (116744430): potassium intermediate/small conductance calcium-activated channel subfamily N member 4 [K04945]
- ITPR1 (116761601): inositol 1,4,5-trisphosphate receptor type 1 isoform X1 [K04958]
- ITPR2 (116760890): inositol 1,4,5-trisphosphate receptor type 2 isoform X1 [K04959]
- ITPR3 (116761675): inositol 1,4,5-trisphosphate receptor type 3 isoform X1 [K04960]
- RYR3 (116748590): ryanodine receptor 3 [K04963]
- 116759750: transient receptor potential cation channel subfamily V member 6 [K04975]
- SLC9A1 (116761037): sodium/hydrogen exchanger 1 [K05742]
- ATP2B3 (116747968): plasma membrane calcium-transporting ATPase 3 isoform X1 [K05850; EC 7.2.2.10]
- ATP2B4 (116748402): plasma membrane calcium-transporting ATPase 4 isoform X1 [K05850; EC 7.2.2.10]
- ATP2B1 (116760098): plasma membrane calcium-transporting ATPase 1 [K05850; EC 7.2.2.10]
- ATP2B2 (116762646): plasma membrane calcium-transporting ATPase 2 isoform X1 [K05850; EC 7.2.2.10]
- PLCB1 (116740640): LOW QUALITY PROTEIN: 1-phosphatidylinositol 4,5-bisphosphate phosphodiesterase beta-1 [K05858; EC 3.1.4.11]
- PLCB4 (116740954): 1-phosphatidylinositol 4,5-bisphosphate phosphodiesterase beta-4 [K05858; EC 3.1.4.11]
- PLCB2 (116749106): 1-phosphatidylinositol 4,5-bisphosphate phosphodiesterase beta-2 isoform X1 [K05858; EC 3.1.4.11]
- PLCB3 (116758215): 1-phosphatidylinositol 4,5-bisphosphate phosphodiesterase beta-3 [K05858; EC 3.1.4.11]
- PRKG1 (116741389): cGMP-dependent protein kinase 1 isoform X1 [K07376; EC 2.7.11.12]
- ADCY1 (116759445): adenylate cyclase type 1 [K08041; EC 4.6.1.1]
- ADCY2 (116752275): adenylate cyclase type 2 [K08042; EC 4.6.1.1]
- ADCY3 (116764233): adenylate cyclase type 3 isoform X1 [K08043; EC 4.6.1.1]
- ADCY4 (116749116): adenylate cyclase type 4 isoform X1 [K08044; EC 4.6.1.1]
- ADCY5 (116753224): adenylate cyclase type 5 [K08045; EC 4.6.1.1]
- ADCY6 (116760787): adenylate cyclase type 6 isoform X1 [K08046; EC 4.6.1.1]
- ADCY7 (116744731): adenylate cyclase type 7 [K08047; EC 4.6.1.1]
- ADCY8 (116742406): adenylate cyclase type 8 [K08048; EC 4.6.1.1]
- ADCY9 (116740403): adenylate cyclase type 9 [K08049; EC 4.6.1.1]
- AQP5 (116761351): aquaporin-5 [K09867]
- SLC12A2 (116751805): solute carrier family 12 member 2 [K10951]
- GUCY1A1 (116754631): guanylate cyclase soluble subunit alpha-1 [K12318; EC 4.6.1.2]
- GUCY1A2 (116758831): guanylate cyclase soluble subunit alpha-2 [K12318; EC 4.6.1.2]
- 116742926: LOW QUALITY PROTEIN: guanylate cyclase soluble subunit beta-2-like [K12319; EC 4.6.1.2]
- GUCY1B1 (116754691): guanylate cyclase soluble subunit beta-1 isoform X1 [K12319; EC 4.6.1.2]
- LPO (116745708): lactoperoxidase isoform X1 [K12550; EC 1.11.1.7]
- NOS1 (116738822): nitric oxide synthase, brain [K13240; EC 1.14.13.39]
- VAMP2 (116746147): vesicle-associated membrane protein 2 [K13504]
- SLC4A2 (116759263): solute carrier family 4 (anion exchanger), member 2 [K13855]
- BEST2 (116751329): bestrophin-2 [K13879]
- CST3 (116740997): cystatin-C isoform X1 [K13899]
- MUC5B (116758430): mucin-5 [K13908]
- MUC5AC (116758431): mucin-5 [K13908]
- DMBT1 (116741437): deleted in malignant brain tumors 1 protein [K13912]
- LYZ (116761035): lysozyme C [K13915; EC 3.2.1.17]
- CAMP (116762344): cathelicidin antimicrobial peptide isoform X1 [K13916]
- 116762345: cathelicidin-5-like [K13916]
- BST1 (116754525): ADP-ribosyl cyclase/cyclic ADP-ribose hydrolase 2 isoform X1 [K18152; EC 3.2.2.6, 2.4.99.20]
- PRKG2 (116754313): cGMP-dependent protein kinase 2 isoform X1 [K19477; EC 2.7.11.12]
- PRKCB (116739537): protein kinase C beta type isoform X1 [K19662; EC 2.7.11.13]
- PRKCG (116743766): protein kinase C gamma type [K19663; EC 2.7.11.13]

The pathway described above: Salivary secretion - Phocoena sinus (vaquita)
KEGG pathway psiu04970
Class: Organismal Systems > Digestive system
